IMP biosynthesis via de novo pathway in Acidomonas methanolica NBRC 104435

Class: Purine metabolism. Proteins placed by automatic annotation (unreviewed entries).

Sub-pathway: IMP from 5-formamido-1-(5-phospho-D-ribosyl)imidazole-4-carboxamide
Step 1 of 1: IMP cyclohydrolase (EC 3.5.4.10); phosphoribosylaminoimidazolecarboxamide formyltransferase (EC 2.1.2.3). Genes: purH (Amme_038_137, A0A023D400)
  IMP + H2O = 5-formamido-1-(5-phospho-D-ribosyl)imidazole-4-carboxamide [RHEA:18445]
  (6R)-10-formyltetrahydrofolate + 5-amino-1-(5-phospho-beta-D-ribosyl)imidazole-4-carboxamide = 5-formamido-1-(5-phospho-D-ribosyl)imidazole-4-carboxamide + (6S)-5,6,7,8-tetrahydrofolate [RHEA:22192]

Sub-pathway: N(1)-(5-phospho-D-ribosyl)glycinamide from 5-phospho-alpha-D-ribose 1-diphosphate
Step 1 of 2: amidophosphoribosyltransferase (EC 2.4.2.14). Genes: purF (Amme_099_021, A0A023D8A2)
  5-phospho-beta-D-ribosylamine + L-glutamate + diphosphate = 5-phospho-alpha-D-ribose 1-diphosphate + L-glutamine + H2O [RHEA:14905]
Step 2 of 2: phosphoribosylamine--glycine ligase (EC 6.3.4.13). Genes: purD (Amme_032_021, A0A023D399)
  5-phospho-beta-D-ribosylamine + glycine + ATP = N(1)-(5-phospho-beta-D-ribosyl)glycinamide + ADP + phosphate + H(+) [RHEA:17453]

Sub-pathway: N(2)-formyl-N(1)-(5-phospho-D-ribosyl)glycinamide from N(1)-(5-phospho-D-ribosyl)glycinamide (10-formyl THF route)
Step 1 of 1: phosphoribosylglycinamide formyltransferase 1 (EC 2.1.2.2). Genes: purN (Amme_005_003, A0A023D1H2)
  N(1)-(5-phospho-beta-D-ribosyl)glycinamide + (6R)-10-formyltetrahydrofolate = N(2)-formyl-N(1)-(5-phospho-beta-D-ribosyl)glycinamide + (6S)-5,6,7,8-tetrahydrofolate + H(+) [RHEA:15053]

Sub-pathway: 5-amino-1-(5-phospho-D-ribosyl)imidazole from N(2)-formyl-N(1)-(5-phospho-D-ribosyl)glycinamide
Step 1 of 2: phosphoribosylformylglycinamidine synthase (EC 6.3.5.3). Genes: purL (Amme_005_085, A0A023D0R2), purS (Amme_005_088, A0A023D1S4)
  N(2)-formyl-N(1)-(5-phospho-beta-D-ribosyl)glycinamide + L-glutamine + ATP + H2O = 2-formamido-N(1)-(5-O-phospho-beta-D-ribosyl)acetamidine + L-glutamate + ADP + phosphate + H(+) [RHEA:17129]
Step 1 of 2: phosphoribosylformylglycinamidine synthase (EC 6.3.5.3); glutaminase (EC 3.5.1.2). Genes: purQ (Amme_005_086, A0A023D0N7)
  N(2)-formyl-N(1)-(5-phospho-beta-D-ribosyl)glycinamide + L-glutamine + ATP + H2O = 2-formamido-N(1)-(5-O-phospho-beta-D-ribosyl)acetamidine + L-glutamate + ADP + phosphate + H(+) [RHEA:17129]
  L-glutamine + H2O = L-glutamate + NH4(+) [RHEA:15889]
Step 2 of 2: phosphoribosylformylglycinamidine cyclo-ligase (EC 6.3.3.1). Genes: purM (Amme_005_002, A0A023D0L3)
  2-formamido-N(1)-(5-O-phospho-beta-D-ribosyl)acetamidine + ATP = 5-amino-1-(5-phospho-beta-D-ribosyl)imidazole + ADP + phosphate + H(+) [RHEA:23032]

Sub-pathway: 5-amino-1-(5-phospho-D-ribosyl)imidazole-4-carboxylate from 5-amino-1-(5-phospho-D-ribosyl)imidazole (N5-CAIR route)
Step 1 of 2: 5-(carboxyamino)imidazole ribonucleotide synthase (EC 6.3.4.18). Genes: purK (Amme_011_079, A0A023D1M0)
  5-amino-1-(5-phospho-beta-D-ribosyl)imidazole + hydrogencarbonate + ATP = 5-carboxyamino-1-(5-phospho-D-ribosyl)imidazole + ADP + phosphate + 2 H(+) [RHEA:19317]
Step 2 of 2: 5-(carboxyamino)imidazole ribonucleotide mutase (EC 5.4.99.18). Genes: purE (Amme_011_080, A0A023D2I7)
  5-carboxyamino-1-(5-phospho-D-ribosyl)imidazole + H(+) = 5-amino-1-(5-phospho-D-ribosyl)imidazole-4-carboxylate [RHEA:13193]

Sub-pathway: 5-amino-1-(5-phospho-D-ribosyl)imidazole-4-carboxamide from 5-amino-1-(5-phospho-D-ribosyl)imidazole-4-carboxylate
Step 1 of 2: phosphoribosylaminoimidazolesuccinocarboxamide synthase (EC 6.3.2.6). Genes: purC (Amme_005_089, A0A023D1N3)
  5-amino-1-(5-phospho-D-ribosyl)imidazole-4-carboxylate + L-aspartate + ATP = (2S)-2-[5-amino-1-(5-phospho-beta-D-ribosyl)imidazole-4-carboxamido]succinate + ADP + phosphate + 2 H(+) [RHEA:22628]
Step 2 of 2: adenylosuccinate lyase (EC 4.3.2.2). Genes: Amme_005_090 (A0A023D0R6)
  N(6)-(1,2-dicarboxyethyl)-AMP = fumarate + AMP [RHEA:16853]
  (2S)-2-[5-amino-1-(5-phospho-beta-D-ribosyl)imidazole-4-carboxamido]succinate = 5-amino-1-(5-phospho-beta-D-ribosyl)imidazole-4-carboxamide + fumarate [RHEA:23920]

Sub-pathway: formate from 10-formyl-5,6,7,8-tetrahydrofolate
Step 1 of 1: formyltetrahydrofolate deformylase (EC 3.5.1.10). Genes: purU (Amme_255_002, A0A023DA99)
  (6R)-10-formyltetrahydrofolate + H2O = (6S)-5,6,7,8-tetrahydrofolate + formate + H(+) [RHEA:19833]
